N10-formyl-tetrahydrofolate biosynthesis in Penicillium steckii
Subsystem of Psteckii (Penicillium-GEMs), a genome-scale metabolic model of Penicillium steckii. It holds 5 reactions and 5 genes.
The model file names no subsystems; reactions are grouped by the subsystem or pathway that their identifiers have in BiGG, VMH, KEGG or MetaCyc, so a group may be only a fragment of its pathway.

1. no name ENZRXN0-7417
   ATP + an (6S)-N5-formyl-tetrahydrofolate -> phosphate + ADP + a 5,10-methenyltetrahydrofolate  (CCO-CYTOSOL)
   Genes: PENSP13T00000008599

2. no name ENZRXN-23144
   NADPH + a 7,8-dihydrofolate + H+ -> NADP+ + a tetrahydrofolate  (CCO-CYTOSOL)
   Genes: PENSP13T00000004380

3. no name ENZRXN3O-1420
   a tetrahydrofolate + L-serine <-> a 5,10-methylene-tetrahydrofolate + glycine + H2O  (CCO-CYTOSOL)
   Genes: PENSP13T00000007188 or PENSP13T00000009555

4. no name ENZRXN-9627
   a 5,10-methylene-tetrahydrofolate + NADH + H+ -> NAD+ + an N5-methyl-tetrahydrofolate  (CCO-CYTOSOL)
   Genes: PENSP13T00000010339

5. no name ENZRXN-9564
   dUMP + a 5,10-methylene-tetrahydrofolate -> a 7,8-dihydrofolate + dTMP  (CCO-CYTOSOL)
   Genes: PENSP13T00000004380